Organism: Streptomyces hundungensis. Proteins placed by automatic annotation (unreviewed entries).

Member: enoyl-[acyl-carrier-protein] reductase (NADH) (EC 1.3.1.9). Genes: inhA_2 (DWB77_05910, A0A387HQR7)
  a 2,3-saturated acyl-[ACP] + NAD(+) = a (2E)-enoyl-[ACP] + NADH + H(+) [RHEA:10240]

Pathway: mycolic acid biosynthesis (lipid metabolism) in Streptomyces hundungensis.
